Organism: Solanum lycopersicum
Source: MapMan bin assignment (MapMan store resource 539)

Genes assigned to this bin (1):
- LOC101251393 (autophagy-related protein 11)

MapMan bin: Protein homeostasis > autophagy > initiation complex > multifunctional scaffold component ATG11
Identifier: 19.3.1.3
Parent bin: Protein homeostasis > autophagy > initiation complex
